# RNA biosynthesis > RNA polymerase II-dependent transcription > transcription co-activation > MEDIATOR complex > head module > component MED8

Organism: Physcomitrium patens
Source: MapMan bin assignment (MapMan store resource 542)

Genes assigned to this bin (1):
- pp3c18_4030v3.1

Identifier: 15.3.4.4.1.2
Parent bin: RNA biosynthesis > RNA polymerase II-dependent transcription > transcription co-activation > MEDIATOR complex > head module
